MapMan bin: Coenzyme metabolism > FMN/FAD biosynthesis > pyrimidine reductase (PyrR)
Species: Tripterygium wilfordii
Database: MapMan bin assignment (PLAZA 5.0)
Identifier: 7.10.5
Parent bin: Coenzyme metabolism > FMN/FAD biosynthesis

Genes assigned to this bin (1):
- TWI36G0056
